3-deoxy-D-manno-octulosonate biosynthesis in Thioploca ingrica

Class: Carbohydrate biosynthesis. Proteins placed by automatic annotation (unreviewed entries).

Sub-pathway: 3-deoxy-D-manno-octulosonate from D-ribulose 5-phosphate
Step 2 of 3: 3-deoxy-8-phosphooctulonate synthase (EC 2.5.1.55). Genes: kdsA (THII_3631, A0A090AHT5)
  D-arabinose 5-phosphate + phosphoenolpyruvate + H2O = 3-deoxy-alpha-D-manno-2-octulosonate-8-phosphate + phosphate [RHEA:14053]
